Organism: Hordeum vulgare
Source: MapMan bin assignment (PLAZA 5.0)

Genes assigned to this bin (2):
- Horvu_MOREX_3H01G118000
- Horvu_MOREX_3H01G574800

MapMan bin: RNA processing > pre-mRNA splicing > U2-type-intron-specific major spliceosome > U1 small nuclear ribonucleoprotein particle (snRNP) > pre-mRNA splicing regulator (DDX5)
Identifier: 16.2.1.1.4
Parent bin: RNA processing > pre-mRNA splicing > U2-type-intron-specific major spliceosome > U1 small nuclear ribonucleoprotein particle (snRNP)
